Organism: Tenacibaculum holothuriorum. Proteins placed by automatic annotation (unreviewed entries).

Sub-pathway: protein N(6)-(lipoyl)lysine from octanoyl-[acyl-carrier-protein]
Step 1 of 2: lipoyl(octanoyl) transferase (EC 2.3.1.181). Genes: lipB (WH52_14485, A0A1Y2P8X2)
  octanoyl-[ACP] + L-lysyl-[protein] = N(6)-octanoyl-L-lysyl-[protein] + holo-[ACP] + H(+) [RHEA:17665]
Step 2 of 2: lipoyl synthase (EC 2.8.1.8). Genes: lipA (WH52_00125, A0A1Y2PF29)
  [[Fe-S] cluster scaffold protein carrying a second [4Fe-4S](2+) cluster] + N(6)-octanoyl-L-lysyl-[protein] + 2 oxidized [2Fe-2S]-[ferredoxin] + 2 S-adenosyl-L-methionine + 4 H(+) = [[Fe-S] cluster scaffold protein] + N(6)-[(R)-dihydrolipoyl]-L-lysyl-[protein] + 4 Fe(3+) + 2 hydrogen sulfide + 2 5'-deoxyadenosine + 2 L-methionine + 2 reduced [2Fe-2S]-[ferredoxin] [RHEA:16585]

Pathway: protein lipoylation via endogenous pathway (protein modification) in Tenacibaculum holothuriorum.
